Organism: Bubo bubo. Proteins placed by automatic annotation (unreviewed entries).

Member: thymidylate synthase (EC 2.1.1.45). Genes: ENSBOBG00000005833.1 (A0A8C0IC30)
  dUMP + (6R)-5,10-methylene-5,6,7,8-tetrahydrofolate = 7,8-dihydrofolate + dTMP [RHEA:12104]

Pathway: dTTP biosynthesis (pyrimidine metabolism) in Bubo bubo.
